Organism: Homo sapiens

Predicted complexes listed under this subunit:
1. [this subunit], HMGA1 [hu.MAP3]

Subunit: PHF2